Organism: Hydnomerulius pinastri MD-312. Proteins placed by automatic annotation (unreviewed entries).

Sub-pathway: (4-hydroxyphenyl)pyruvate from prephenate (NADP(+) route)
Step 1 of 1: prephenate dehydrogenase (NADP(+)) (EC 1.3.1.13). Genes: HYDPIDRAFT_118849 (A0A0C9W808)
  prephenate + NADP(+) = 3-(4-hydroxyphenyl)pyruvate + CO2 + NADPH [RHEA:21640]

Pathway: L-tyrosine biosynthesis (amino-acid biosynthesis) in Hydnomerulius pinastri MD-312.
